PpGpp biosynthesis in Streptomyces luteogriseus

Class: Purine metabolism. Proteins placed by automatic annotation (unreviewed entries).

Sub-pathway: ppGpp from GTP
Step 1 of 2: GTP diphosphokinase (EC 2.7.6.5). Genes: BJ965_006370 (A0A7W7DTS6)
  GTP + ATP = guanosine 3'-diphosphate 5'-triphosphate + AMP [RHEA:22088]
